Organism: Gossypium darwinii. Proteins placed by automatic annotation (unreviewed entries).

Member: protochlorophyllide reductase (EC 1.3.1.33). Genes: ES288_D13G182900v1 (A0A5D2A0K0), ES288_D05G428000v1 (A0A5D2CUD5), ES288_D04G177100v1 (A0A5D2D1B5), ES288_A13G171600v1 (A0A5D2E0N1), ES288_A04G036900v1 (A0A5D2GT09), ES288_A04G140700v1 (A0A5D2GZ63)
  chlorophyllide a + NADP(+) = protochlorophyllide a + NADPH + H(+) [RHEA:11132]
Member: magnesium chelatase (EC 6.6.1.1). Genes: ES288_D10G034900v1 (A0A5D2AUQ5), ES288_D08G016100v1 (A0A5D2BET2), ES288_D06G256400v1 (A0A5D2CDT0), ES288_A10G035100v1 (A0A5D2EWP8), ES288_A08G016300v1 (A0A5D2FGJ8), ES288_A06G243600v1 (A0A5D2GA16)
  protoporphyrin IX + Mg(2+) + ATP + H2O = Mg-protoporphyrin IX + ADP + phosphate + 3 H(+) [RHEA:13961]
Member: glutamate-1-semialdehyde 2,1-aminomutase (EC 5.4.3.8). Genes: ES288_D07G058700v1 (A0A5D2BSI9), ES288_D03G144000v1 (A0A5D2D8E8), ES288_A07G057500v1 (A0A5D2FUD8), ES288_A03G072900v1 (A0A5D2H154)
  (S)-4-amino-5-oxopentanoate = 5-aminolevulinate [RHEA:14265]
Member: isopentenyl-diphosphate Delta-isomerase (EC 5.3.3.2). Genes: ES288_D08G283400v1 (A0A5D2BUH6), ES288_A08G269100v1 (A0A5D2FQ52)
  isopentenyl diphosphate = dimethylallyl diphosphate [RHEA:23284]
Member: magnesium-protoporphyrin IX monomethyl ester (oxidative) cyclase (EC 1.14.13.81). Genes: ES288_D01G235000v1 (A0A5D2DTR1), ES288_A01G221000v1 (A0A5D2HP31)
  Mg-protoporphyrin IX 13-monomethyl ester + 3 NADPH + 3 O2 + 2 H(+) = 3,8-divinyl protochlorophyllide a + 3 NADP(+) + 5 H2O [RHEA:33235]
Member: 3,8-divinyl protochlorophyllide a 8-vinyl-reductase (NADPH) (EC 1.3.1.75). Genes: ES288_1Z007600v1 (A0A5D2EY89)
  protochlorophyllide a + NADP(+) = 3,8-divinyl protochlorophyllide a + NADPH + H(+) [RHEA:48884]
Other members. Genes: ES288_D10G200600v1 (A0A5D2B0B3), ES288_D03G189800v1 (A0A5D2D662)

Pathway: chlorophyll biosynthesis (porphyrin-containing compound metabolism) in Gossypium darwinii.
